Pyridoxine 5'-phosphate biosynthesis in Ehrlichia muris AS145

Class: Cofactor biosynthesis. Proteins placed by automatic annotation (unreviewed entries).

Sub-pathway: pyridoxine 5'-phosphate from D-erythrose 4-phosphate
Step 5 of 5: pyridoxine 5'-phosphate synthase (EC 2.6.99.2). Genes: pdxJ (EMUR_01410, V9R8C7)
  3-amino-2-oxopropyl phosphate + 1-deoxy-D-xylulose 5-phosphate = pyridoxine 5'-phosphate + phosphate + 2 H2O + H(+) [RHEA:15265]
